Organism: Arenimonas oryziterrae DSM 21050 = YC6267. Proteins placed by automatic annotation (unreviewed entries).

Sub-pathway: IMP from 5-formamido-1-(5-phospho-D-ribosyl)imidazole-4-carboxamide
Step 1 of 1: IMP cyclohydrolase (EC 3.5.4.10); phosphoribosylaminoimidazolecarboxamide formyltransferase (EC 2.1.2.3). Genes: purH (N789_13770, A0A091AQC9)
  IMP + H2O = 5-formamido-1-(5-phospho-D-ribosyl)imidazole-4-carboxamide [RHEA:18445]
  (6R)-10-formyltetrahydrofolate + 5-amino-1-(5-phospho-beta-D-ribosyl)imidazole-4-carboxamide = 5-formamido-1-(5-phospho-D-ribosyl)imidazole-4-carboxamide + (6S)-5,6,7,8-tetrahydrofolate [RHEA:22192]

Sub-pathway: N(1)-(5-phospho-D-ribosyl)glycinamide from 5-phospho-alpha-D-ribose 1-diphosphate
Step 1 of 2: amidophosphoribosyltransferase (EC 2.4.2.14). Genes: purF (N789_02445, A0A091AX83)
  5-phospho-beta-D-ribosylamine + L-glutamate + diphosphate = 5-phospho-alpha-D-ribose 1-diphosphate + L-glutamine + H2O [RHEA:14905]
Step 2 of 2: phosphoribosylamine--glycine ligase (EC 6.3.4.13). Genes: purD (N789_13765, A0A091ATV4)
  5-phospho-beta-D-ribosylamine + glycine + ATP = N(1)-(5-phospho-beta-D-ribosyl)glycinamide + ADP + phosphate + H(+) [RHEA:17453]

Sub-pathway: N(2)-formyl-N(1)-(5-phospho-D-ribosyl)glycinamide from N(1)-(5-phospho-D-ribosyl)glycinamide (10-formyl THF route)
Step 1 of 1: phosphoribosylglycinamide formyltransferase 1 (EC 2.1.2.2). Genes: purN (N789_03515, A0A091AYC8)
  N(1)-(5-phospho-beta-D-ribosyl)glycinamide + (6R)-10-formyltetrahydrofolate = N(2)-formyl-N(1)-(5-phospho-beta-D-ribosyl)glycinamide + (6S)-5,6,7,8-tetrahydrofolate + H(+) [RHEA:15053]

Sub-pathway: N(2)-formyl-N(1)-(5-phospho-D-ribosyl)glycinamide from N(1)-(5-phospho-D-ribosyl)glycinamide (formate route)
Step 1 of 1: phosphoribosylglycinamide formyltransferase 2 (EC 6.3.1.21). Genes: purT (N789_01765, A0A091B1H9)
  N(1)-(5-phospho-beta-D-ribosyl)glycinamide + formate + ATP = N(2)-formyl-N(1)-(5-phospho-beta-D-ribosyl)glycinamide + ADP + phosphate + H(+) [RHEA:24829]

Sub-pathway: 5-amino-1-(5-phospho-D-ribosyl)imidazole from N(2)-formyl-N(1)-(5-phospho-D-ribosyl)glycinamide
Step 1 of 2: phosphoribosylformylglycinamidine synthase (EC 6.3.5.3). Genes: purL (N789_11570, A0A091AWZ5)
  N(2)-formyl-N(1)-(5-phospho-beta-D-ribosyl)glycinamide + L-glutamine + ATP + H2O = 2-formamido-N(1)-(5-O-phospho-beta-D-ribosyl)acetamidine + L-glutamate + ADP + phosphate + H(+) [RHEA:17129]
Step 2 of 2: phosphoribosylformylglycinamidine cyclo-ligase (EC 6.3.3.1). Genes: purM (N789_03510, A0A091BJD1)
  2-formamido-N(1)-(5-O-phospho-beta-D-ribosyl)acetamidine + ATP = 5-amino-1-(5-phospho-beta-D-ribosyl)imidazole + ADP + phosphate + H(+) [RHEA:23032]

Sub-pathway: 5-amino-1-(5-phospho-D-ribosyl)imidazole-4-carboxylate from 5-amino-1-(5-phospho-D-ribosyl)imidazole (N5-CAIR route)
Step 1 of 2: 5-(carboxyamino)imidazole ribonucleotide synthase (EC 6.3.4.18). Genes: purK (N789_02845, A0A091AXF2)
  5-amino-1-(5-phospho-beta-D-ribosyl)imidazole + hydrogencarbonate + ATP = 5-carboxyamino-1-(5-phospho-D-ribosyl)imidazole + ADP + phosphate + 2 H(+) [RHEA:19317]
Step 2 of 2: 5-(carboxyamino)imidazole ribonucleotide mutase (EC 5.4.99.18). Genes: purE (N789_02850, A0A091B278)
  5-carboxyamino-1-(5-phospho-D-ribosyl)imidazole + H(+) = 5-amino-1-(5-phospho-D-ribosyl)imidazole-4-carboxylate [RHEA:13193]

Sub-pathway: 5-amino-1-(5-phospho-D-ribosyl)imidazole-4-carboxamide from 5-amino-1-(5-phospho-D-ribosyl)imidazole-4-carboxylate
Step 1 of 2: phosphoribosylaminoimidazolesuccinocarboxamide synthase (EC 6.3.2.6). Genes: purC (N789_12725, A0A091ATL4)
  5-amino-1-(5-phospho-D-ribosyl)imidazole-4-carboxylate + L-aspartate + ATP = (2S)-2-[5-amino-1-(5-phospho-beta-D-ribosyl)imidazole-4-carboxamido]succinate + ADP + phosphate + 2 H(+) [RHEA:22628]
Step 2 of 2: adenylosuccinate lyase (EC 4.3.2.2). Genes: N789_01220 (A0A091BK04)
  (2S)-2-[5-amino-1-(5-phospho-beta-D-ribosyl)imidazole-4-carboxamido]succinate = 5-amino-1-(5-phospho-beta-D-ribosyl)imidazole-4-carboxamide + fumarate [RHEA:23920]
  N(6)-(1,2-dicarboxyethyl)-AMP = fumarate + AMP [RHEA:16853]

Pathway: IMP biosynthesis via de novo pathway (purine metabolism) in Arenimonas oryziterrae DSM 21050 = YC6267.
